Aromatic amino acid biosynthesis in Thiomicrospira cyclica ALM1

Genome GCF_000214825.1 (Gammaproteobacteria); 17 of 23 orthologous groups present.

- AroG1, 3-deoxy-D-arabino-heptulosonate 7-phosphate (DAHP) synthase (COG0722; EC 2.5.1.54): THICY_RS05275 (WP_013835577.1, 355 aa)
- AroB, 3-dehydroquinate synthetase (COG0337; EC 4.2.3.4): THICY_RS00400 (WP_013834642.1, 359 aa)
- AroQ, 3-dehydroquinate dehydratase (COG0757; EC 4.2.1.10): THICY_RS02035 (WP_013834952.1, 145 aa)
- AroE, Shikimate 5-dehydrogenase (COG0169; EC 1.1.1.25): THICY_RS00250 (WP_013834613.1, 283 aa)
- AroK, Shikimate kinase (COG0703; EC 2.7.1.71): THICY_RS00395 (WP_013834641.1, 175 aa)
- AroA, 5-enolpyruvylshikimate-3-phosphate synthase (COG0128; EC 2.5.1.19): THICY_RS04210 (WP_013835365.1, 444 aa)
- AroC, Chorismate synthase (COG0082; EC 4.2.3.5): THICY_RS02240 (WP_013834995.1, 369 aa)
- PheA, Chorismate mutase (COG1605; EC 5.4.99.5): THICY_RS04225 (WP_013835368.1, 364 aa)
- PheA2, Prephenate dehydratase (COG0077; EC 4.2.1.51): THICY_RS04225 (WP_013835368.1, 364 aa)
- TyrA, Prephenate dehydrogenase (COG0287; EC 1.3.1.12): THICY_RS04215 (WP_013835366.1, 291 aa)
- TrpE, Anthranilate/para-aminobenzoate synthases component I (COG0147): THICY_RS00515 (WP_013834664.1, 504 aa), THICY_RS05805 (WP_245534943.1, 458 aa)
- PabA, Anthranilate/para-aminobenzoate synthase component II (glutamine amidotransferase) (COG0512): THICY_RS00520 (WP_013834665.1, 194 aa)
- TrpD, Anthranilate phosphoribosyltransferase glycosyltransferase domain (COG0547; EC 2.4.2.18): THICY_RS00525 (WP_013834666.1, 339 aa), THICY_RS04065 (WP_013835337.1, 325 aa)
- TrpF, Phosphoribosylanthranilate isomerase (COG0135; EC 5.3.1.24): THICY_RS03180 (WP_013835175.1, 209 aa)
- TrpC, Indole-3-glycerol phosphate synthase (COG0134; EC 4.1.1.48): THICY_RS00530 (WP_013834667.1, 268 aa)
- TrpA, Tryptophan synthase alpha chain (COG0159; EC 4.2.1.20): THICY_RS03190 (WP_013835177.1, 275 aa)
- TrpB, Tryptophan synthase beta chain (COG0133; EC 4.2.1.20): THICY_RS03185 (WP_013835176.1, 407 aa)
Not found in this genome: AroGA (COG2876), AroG2 (COG3200), AroD (COG0710), AroK2 (COG1685), AroH (COG4401), TrpB2 (COG1350)
